MapMan bin: Chromatin organisation > post-translational histone modification > histone phosphorylation
Species: Setaria italica
Database: MapMan bin assignment (PLAZA 5.0)
Identifier: 12.3.5
Parent bin: Chromatin organisation > post-translational histone modification
Child terms with annotated genes: Chromatin organisation > post-translational histone modification > histone phosphorylation > protein kinase (AURORA) (2); Chromatin organisation > post-translational histone modification > histone phosphorylation > protein kinase (MLK) (7); Chromatin organisation > post-translational histone modification > histone phosphorylation > protein kinase (Haspin) (1)

Chromatin organisation > post-translational histone modification > histone phosphorylation > protein kinase (AURORA) (2):
Seita.2G391700, Seita.5G135600

Chromatin organisation > post-translational histone modification > histone phosphorylation > protein kinase (MLK) (7):
- Seita.2G047000
- Seita.3G114300
- Seita.3G409100
- Seita.5G140500
- Seita.5G314800
- Seita.5G335600
- Seita.9G059100

Chromatin organisation > post-translational histone modification > histone phosphorylation > protein kinase (Haspin) (1):
Seita.2G406200
